One subsystem of KBase model GCF_000813245.1, a genome-scale metabolic model of Thermofilum adornatum 1505: 4 reactions and 3 genes.
The model file names no subsystems; reactions are grouped by the subsystem or pathway that their identifiers have in BiGG, VMH, KEGG or MetaCyc, so a group may be only a fragment of its pathway.

1. (S)-Malate:NADP+ oxidoreductase(oxaloacetate-decarboxylating), EC 1.1.1.40
   NADP + L-Malate -> NADPH + CO2 + Pyruvate  (cytosol)
   Genes: TCARB_RS04560
   KEGG R00216

2. ATP:pyruvate,water phosphotransferase, EC 2.7.9.2
   H2O + ATP + Pyruvate -> Phosphate + AMP + Phosphoenolpyruvate + 3 H+  (cytosol)
   Genes: ppsA [TCARB_RS09150]
   KEGG R00199

3. Pyruvate Oxidase (2)
   H2O + 1.5 O2 + Phosphate + Pyruvate + H+ -> CO2 + 2 H2O2 + Acetylphosphate  (cytosol)

4. Acetyl phosphate phosphohydrolase, EC 3.6.1.7
   H2O + Acetylphosphate -> Phosphate + Acetate + H+  (cytosol)
   Genes: TCARB_RS00465
   KEGG R00317

Genes: ppsA, TCARB_RS00465, TCARB_RS04560

Subsystem: Pyruvate metabolism